S-adenosyl-L-methionine biosynthesis in Steatornis caripensis

Class: Amino-acid biosynthesis. Proteins placed by automatic annotation (unreviewed entries).

Sub-pathway: S-adenosyl-L-methionine from L-methionine
Step 1 of 1: methionine adenosyltransferase (EC 2.5.1.6). Genes: Mat2a (STECAR_R06138, A0A7K6WDW1), Mat1a (STECAR_R05500, A0A7K6WGE0)
  L-methionine + ATP + H2O = S-adenosyl-L-methionine + phosphate + diphosphate [RHEA:21080]

Not placed at a step:
Other members. Genes: Mat2b (STECAR_R06873, A0A7K6WDN0)
